# Phenylalanine, tyrosine and tryptophan biosynthesis - Mucilaginibacter sabulilitoris
KEGG pathway msab00400
Organism: Mucilaginibacter sabulilitoris (Prokaryotes > Bacteria > Bacteroidota > Mucilaginibacter)
Derived from the reference map by orthology, which does not show that the pathway is active here.
Class: Metabolism > Amino acid metabolism

Tryptophan biosynthesis, chorismate => tryptophan (module M00023, complete in this genome):
(1) Chorismate => Anthranilate. Chorismate + Ammonia <=> Anthranilate + Pyruvate + H2O (R00985, EC 4.1.3.27). Catalysed by anthranilate synthase component I: SNE25_03010; anthranilate synthase component II: SNE25_03005. Alternatively: Chorismate + L-Glutamine <=> Anthranilate + Pyruvate + L-Glutamate (R00986, EC 4.1.3.27). Catalysed by anthranilate synthase component I: SNE25_03010; anthranilate synthase component II: SNE25_03005.
(2) Anthranilate <=> N-(5-Phospho-D-ribosyl)anthranilate. N-(5-Phospho-D-ribosyl)anthranilate + Diphosphate <=> Anthranilate + 5-Phospho-alpha-D-ribose 1-diphosphate (R01073, EC 2.4.2.18). Catalysed by anthranilate phosphoribosyltransferase: trpD (SNE25_11715).
(3) N-(5-Phospho-D-ribosyl)anthranilate <=> 1-(2-Carboxyphenylamino)-1-deoxy-D-ribulose 5-phosphate (R03509, EC 5.3.1.24). Catalysed by phosphoribosylanthranilate isomerase: SNE25_11720.
(4) 1-(2-Carboxyphenylamino)-1-deoxy-D-ribulose 5-phosphate <=> Indoleglycerol phosphate. 1-(2-Carboxyphenylamino)-1-deoxy-D-ribulose 5-phosphate <=> Indoleglycerol phosphate + CO2 + H2O (R03508, EC 4.1.1.48). Catalysed by indole-3-glycerol phosphate synthase: trpC (SNE25_03000).
(5) Indoleglycerol phosphate <=> L-Tryptophan. L-Serine + Indoleglycerol phosphate <=> L-Tryptophan + D-Glyceraldehyde 3-phosphate + H2O (R02722, EC 4.2.1.20). Catalysed by tryptophan synthase alpha chain: trpA (SNE25_11730); tryptophan synthase beta chain: trpB (SNE25_11725).

Shikimate pathway, phosphoenolpyruvate + erythrose-4P => chorismate (module M00022, partly present):
(1) Phosphoenolpyruvate + D-Erythrose 4-phosphate => 2-Dehydro-3-deoxy-D-arabino-heptonate 7-phosphate. Reaction R01826. No gene is listed for this step.
(2) 2-Dehydro-3-deoxy-D-arabino-heptonate 7-phosphate => 3-Dehydroquinate. 2-Dehydro-3-deoxy-D-arabino-heptonate 7-phosphate <=> 3-Dehydroquinate + Orthophosphate (R03083, EC 4.2.3.4). Catalysed by 3-dehydroquinate synthase: aroB (SNE25_20805).
(3) 3-Dehydroquinate <=> 3-Dehydroshikimate. 3-Dehydroquinate <=> 3-Dehydroshikimate + H2O (R03084, EC 4.2.1.10). Catalysed by 3-dehydroquinate dehydratase II: aroQ (SNE25_21750).
(4) 3-Dehydroshikimate <=> Shikimate. Reaction R02413. No gene is listed for this step.
(5) Shikimate => Shikimate 3-phosphate. ATP + Shikimate <=> ADP + Shikimate 3-phosphate (R02412, EC 2.7.1.71). Catalysed by shikimate kinase: SNE25_31575.
(6) Shikimate 3-phosphate <=> 5-O-(1-Carboxyvinyl)-3-phosphoshikimate. Phosphoenolpyruvate + Shikimate 3-phosphate <=> Orthophosphate + 5-O-(1-Carboxyvinyl)-3-phosphoshikimate (R03460, EC 2.5.1.19). Catalysed by 3-phosphoshikimate 1-carboxyvinyltransferase: aroA (SNE25_20825).
(7) 5-O-(1-Carboxyvinyl)-3-phosphoshikimate => Chorismate. 5-O-(1-Carboxyvinyl)-3-phosphoshikimate <=> Chorismate + Orthophosphate (R01714, EC 4.2.3.5). Catalysed by chorismate synthase: aroC (SNE25_20830).

Phenylalanine biosynthesis, chorismate => phenylpyruvate => phenylalanine (module M00024, partly present):
(1) Chorismate <=> Prephenate (R01715, EC 5.4.99.5). Catalysed by chorismate mutase: SNE25_07330; chorismate mutase: SNE25_20820.
(2) Prephenate => Phenylpyruvate. Prephenate <=> Phenylpyruvate + H2O + CO2 (R01373, EC 4.2.1.51). Catalysed by prephenate dehydratase: SNE25_20815.
(3) Phenylpyruvate <=> L-Phenylalanine. L-Phenylalanine + 2-Oxoglutarate <=> Phenylpyruvate + L-Glutamate (R00694, EC 2.6.1.1, 2.6.1.9). Catalysed by aspartate aminotransferase: SNE25_03315, SNE25_20870, SNE25_25105; histidinol-phosphate aminotransferase: hisC (SNE25_22770).

Tyrosine biosynthesis, chorismate => HPP => tyrosine (module M00025, partly present):
(1) Chorismate <=> Prephenate. Reaction R01715 (SNE25_07330, SNE25_20820), as in step 1 of module M00024.
(2) Prephenate <=> 3-(4-Hydroxyphenyl)pyruvate. Prephenate + NADP+ <=> 3-(4-Hydroxyphenyl)pyruvate + CO2 + NADPH + H+ (R01730, EC 1.3.1.13). Catalysed by prephenate dehydrogenase (NADP+): SNE25_28890.
(3) 3-(4-Hydroxyphenyl)pyruvate <=> L-Tyrosine. L-Tyrosine + 2-Oxoglutarate <=> 3-(4-Hydroxyphenyl)pyruvate + L-Glutamate (R00734, EC 2.6.1.1, 2.6.1.9). Catalysed by aspartate aminotransferase: SNE25_03315, SNE25_20870, SNE25_25105; histidinol-phosphate aminotransferase: hisC.

Further reactions:
  L-Arogenate => L-Phenylalanine. L-Arogenate <=> L-Phenylalanine + H2O + CO2 (R00691, EC 4.2.1.51). Catalysed by prephenate dehydratase: SNE25_20815.
  Indoleglycerol phosphate <=> Indole. Indoleglycerol phosphate <=> Indole + D-Glyceraldehyde 3-phosphate (R02340, EC 4.2.1.20). Catalysed by tryptophan synthase alpha chain: trpA; tryptophan synthase beta chain: trpB.
  Indole => L-Tryptophan. L-Serine + Indole <=> L-Tryptophan + H2O (R00674, EC 4.2.1.20). Catalysed by tryptophan synthase alpha chain: trpA; tryptophan synthase beta chain: trpB.
  L-Phenylalanine => L-Tyrosine. Tetrahydrobiopterin + L-Phenylalanine + Oxygen <=> Dihydrobiopterin + L-Tyrosine + H2O (R01795, EC 1.14.16.1). Catalysed by phenylalanine-4-hydroxylase: SNE25_10535.

Modules complete in this genome:
  Tryptophan biosynthesis, chorismate => tryptophan (M00023)
